Propanoate metabolism - Leuconostoc suionicum
KEGG pathway lsu00640
Organism: Leuconostoc suionicum (Prokaryotes > Bacteria > Bacilli > Leuconostoc)
Projected from a reference pathway through KEGG orthologs, so not all of it need apply to this organism.
Class: Metabolism > Carbohydrate metabolism

Reactions
* Propanoyl phosphate <=> Propanoyl-CoA. Propanoyl-CoA + Orthophosphate <=> Propanoyl phosphate + CoA (R00921, EC 2.3.1.8). Catalysed by phosphate acetyltransferase: A6B45_06915.
* Enzyme N6-(dihydrolipoyl)lysine => Enzyme N6-(lipoyl)lysine. Enzyme N6-(dihydrolipoyl)lysine + NAD+ <=> Enzyme N6-(lipoyl)lysine + NADH + H+ (R07618, EC 1.8.1.4). Catalysed by dihydrolipoyl dehydrogenase: A6B45_03580.
* Propanoate <=> Propanoyl phosphate. ATP + Propanoate <=> ADP + Propanoyl phosphate (R01353, EC 2.7.2.1). Catalysed by acetate kinase: A6B45_02270, A6B45_05985.
* Acetyl-CoA => Malonyl-CoA. ATP + Acetyl-CoA + HCO3- <=> ADP + Orthophosphate + Malonyl-CoA (R00742, EC 6.4.1.2). Catalysed by acetyl-CoA carboxylase, biotin carboxylase subunit: A6B45_01475, A6B45_04885, A6B45_07755; acetyl-CoA carboxylase carboxyl transferase subunit alpha: A6B45_01485; acetyl-CoA carboxylase carboxyl transferase subunit beta: A6B45_01480; acetyl-CoA carboxylase biotin carboxyl carrier protein: A6B45_01465, A6B45_04880, A6B45_07760.
* 2-Hydroxybutanoic acid <=> 2-Oxobutanoate. 2-Hydroxybutanoic acid + NAD+ <=> 2-Oxobutanoate + NADH + H+ (R01000, EC 1.1.1.27). Catalysed by L-lactate dehydrogenase: A6B45_00370.
